Flp/Tad pili in Petrocella atlantisensis

Genome GCF_900538275.1 (Clostridia); 3 of 12 orthologous groups present.

- CpaF, Flp/Tad pilus assembly ATPase CpaF/TadA (COG4962): PATL70BA_RS06580 (WP_125136629.1, 459 aa), PATL70BA_RS07815 (WP_125136849.1, 621 aa), PATL70BA_RS09260 (WP_125138456.1, 394 aa)
- TadB, Flp/Tad pilus assembly platform protein TadB (COG4965): PATL70BA_RS06575 (WP_125136628.1, 309 aa), PATL70BA_RS09265 (WP_172596183.1, 225 aa)
- TadC, Flp/Tad pilus assembly platform protein TadC (COG2064): PATL70BA_RS09270 (WP_125137090.1, 477 aa)
Not found in this genome: CpaA (COG4960), CpaB (COG3745), CpaC (COG4964), CpaE (COG4963), Flp (COG3847), RcpB (COG6008), TadD (COG5010), TadE (COG4961), TadF (COG6007)
